Aminobenzoate degradation - Campylobacter fetus subsp. venerealis 84-112
KEGG pathway cfz00627
Organism: Campylobacter fetus subsp. venerealis 84-112 (Prokaryotes > Bacteria > Campylobacterota > Campylobacter)
Genes are placed on KEGG's reference pathway by orthology. The organism may not use every step.
Class: Metabolism > Xenobiotics biodegradation and metabolism

Reactions:
* Phenol => 4-Hydroxybenzoate. 4-Hydroxybenzoate <=> Phenol + CO2 (R01238, EC 4.1.1.61). Catalysed by flavin prenyltransferase: CSG_17970.
* Benzonitrile => Benzoate. Benzonitrile + 2 H2O <=> Benzoate + Ammonia (R05591, EC 3.5.5.1). Catalysed by nitrilase: CSG_6430.
